Purine nucleoside salvage in Renibacterium salmoninarum ATCC 33209

Class: Purine metabolism. Proteins placed by automatic annotation (unreviewed entries).

Member: purine-nucleoside phosphorylase (EC 2.4.2.1). Genes: RSal33209_2964 (A9WU15)
  a purine 2'-deoxy-D-ribonucleoside + phosphate = a purine nucleobase + 2-deoxy-alpha-D-ribose 1-phosphate [RHEA:36431]
